MapMan bin: Phytohormone action > gibberellin > modification and degradation > gibberellin-A12 hydration enzyme (GAS2)
Species: Davidia involucrata
Database: MapMan bin assignment (PLAZA 5.0)
Identifier: 11.6.3.3
Parent bin: Phytohormone action > gibberellin > modification and degradation

Genes assigned to this bin (2):
- Dinv36357
- Dinv31269
